Transport, Outer Membrane Porin in Clostridium intestinale URNW
Subsystem of EMBL GEMs Clostridium intestinale URNW, a genome-scale metabolic model of Clostridium intestinale URNW. It holds 63 reactions and 2 genes.
The model file names no subsystems; reactions are grouped by the subsystem or pathway that their identifiers have in BiGG, VMH, KEGG or MetaCyc, so a group may be only a fragment of its pathway.

1. 3 hydroxyphenylacetic acid transport via diffusion extracellular to periplasm
   3 Hydroxyphenylacetic acid [extracellular space] <=> 3 Hydroxyphenylacetic acid [periplasm]
   Genes: WP_021803230.1

2. N-Acetyl-D-glucosamine transport via diffusion (extracellular to periplasm)
   N-Acetyl-D-glucosamine [extracellular space] <=> N-Acetyl-D-glucosamine [periplasm]

3. Acetate transport via diffusion (extracellular to periplasm)
   Acetate [extracellular space] <=> Acetate [periplasm]
   Genes: WP_021800940.1

4. Adenine transport via diffusion (extracellular to periplasm)
   Adenine [extracellular space] <=> Adenine [periplasm]

5. L-aspartate transport via diffusion (extracellular to periplasm)
   L-Aspartate [extracellular space] <=> L-Aspartate [periplasm]

6. Butanesulfonate transport via diffusion (extracellular to periplasm)
   Butanesulfonate [extracellular space] <=> Butanesulfonate [periplasm]
   Genes: WP_021800940.1

7. Butyrate transport via diffusion (extracellular to periplasm)
   Butyrate (n-C4:0) [extracellular space] <=> Butyrate (n-C4:0) [periplasm]
   Genes: WP_021800940.1

8. Calcium (Ca+2) transport via diffusion (extracellular to periplasm), EC 3.6.3.8
   Calcium [extracellular space] <=> Calcium [periplasm]
   Genes: WP_021800940.1

9. Cadmium (Cd+2) transport via diffusion (extracellular to periplasm)
   Cadmium [extracellular space] <=> Cadmium [periplasm]
   Genes: WP_021800940.1

10. Cellobiose transport transport via diffusion extracellular to periplasm
   Cellobiose [extracellular space] <=> Cellobiose [periplasm]
   Genes: WP_021803230.1

11. Cellobiose transport via permease
   Cellobiose [periplasm] => Cellobiose [cytosol]

12. Chloride (Cl-1) transport via diffusion (extracellular to periplasm)
   Chloride [extracellular space] <=> Chloride [periplasm]
   Genes: WP_021800940.1

13. CO2 transport via diffusion (extracellular to periplasm)
   CO2 [extracellular space] <=> CO2 [periplasm]
   Genes: WP_021800940.1

14. Cobalt (Co+2) transport via diffusion (extracellular to periplasm)
   Co2+ [extracellular space] <=> Co2+ [periplasm]
   Genes: WP_021800940.1

15. Copper (Cu+2) transport via diffusion (extracellular to periplasm)
   Cu2+ [extracellular space] <=> Cu2+ [periplasm]
   Genes: WP_021800940.1

16. Copper (Cu+1) transport via diffusion (extracellular to periplasm)
   Cu+ [extracellular space] <=> Cu+ [periplasm]
   Genes: WP_021800940.1

17. D-Alanine transport via diffusion (extracellular to periplasm)
   D-Alanine [extracellular space] <=> D-Alanine [periplasm]

18. D-arabinose transport via diffusion (extracellular to periplasm)
   D Arabinose [extracellular space] <=> D Arabinose [periplasm]
   Genes: WP_021803230.1

19. 2-dehydro-3-deoxy-D-gluconate transport via diffusion (extracellular to periplasm)
   2-Dehydro-3-deoxy-D-gluconate [extracellular space] <=> 2-Dehydro-3-deoxy-D-gluconate [periplasm]

20. Ethanesulfonate transport via diffusion (extracellular to periplasm)
   Ethanesulfonate [extracellular space] <=> Ethanesulfonate [periplasm]
   Genes: WP_021800940.1

21. Ethanol transport via diffusion (extracellular to periplasm)
   Ethanol [extracellular space] <=> Ethanol [periplasm]
   Genes: WP_021800940.1

22. Iron (II) transport via diffusion (extracellular to periplasm)
   Fe2+ [extracellular space] <=> Fe2+ [periplasm]
   Genes: WP_021800940.1

23. Iron (III) transport via diffusion (extracellular to periplasm)
   Fe3+ [extracellular space] <=> Fe3+ [periplasm]
   Genes: WP_021800940.1

24. Formate transport via diffusion (extracellular to periplasm)
   Formate [extracellular space] <=> Formate [periplasm]
   Genes: WP_021800940.1

25. Glycero-3-phosphoethanolamine transport via diffusion (extracellular to periplasm)
   Sn-Glycero-3-phosphoethanolamine [extracellular space] <=> Sn-Glycero-3-phosphoethanolamine [periplasm]

26. Glycerophoglycerol transport via diffusion (extracellular to periplasm)
   Glycerophosphoglycerol [extracellular space] <=> Glycerophosphoglycerol [periplasm]

27. D-glucuronat transport via diffusion (extracellular to periplasm)
   D-Glucuronate [extracellular space] <=> D-Glucuronate [periplasm]
   Genes: WP_021800940.1

28. Glycerol transport via diffusion (extracellular to periplasm)
   Glycerol [extracellular space] <=> Glycerol [periplasm]
   Genes: WP_021800940.1

29. H2O transport via diffusion (extracellular to periplasm)
   H2O [extracellular space] <=> H2O [periplasm]
   Genes: WP_021800940.1 (can also be spontaneous)

30. Hydrogen transport via diffusion (extracellular to periplasm)
   H2 [extracellular space] <=> H2 [periplasm]
   Genes: WP_021800940.1

31. Proton transport via diffusion (extracellular to periplasm)
   H+ [extracellular space] <=> H+ [periplasm]
   Genes: WP_021800940.1

32. Hypoxanthine transport via diffusion (extracellular to periplasm)
   Hypoxanthine [extracellular space] <=> Hypoxanthine [periplasm]
   Genes: WP_021800940.1

33. L-isoleucine transport via diffusion (extracellular to periplasm)
   L-Isoleucine [extracellular space] <=> L-Isoleucine [periplasm]
   Genes: WP_021800940.1

34. Isethionate transport via diffusion (extracellular to periplasm)
   Isethionic acid [extracellular space] <=> Isethionic acid [periplasm]
   Genes: WP_021800940.1

35. Potassium transport via diffusion (extracellular to periplasm)
   Potassium [extracellular space] <=> Potassium [periplasm]
   Genes: WP_021800940.1

36. Lactose transport via diffusion (extracellular to periplasm)
   Lactose [extracellular space] <=> Lactose [periplasm]

37. L-leucine transport via diffusion (extracellular to periplasm)
   L-Leucine [extracellular space] <=> L-Leucine [periplasm]
   Genes: WP_021800940.1

38. L-lysine transport via diffusion (extracellular to periplasm)
   L-Lysine [extracellular space] <=> L-Lysine [periplasm]
   Genes: WP_021800940.1

39. Melibiose transport via diffusion (extracellular to periplasm)
   Melibiose [extracellular space] <=> Melibiose [periplasm]

40. Magnesium (Mg+2) transport via diffusion (extracellular to periplasm)
   Magnesium [extracellular space] <=> Magnesium [periplasm]
   Genes: WP_021800940.1

41. Manganese (Mn+2) transport via diffusion (extracellular to periplasm)
   Mn2+ [extracellular space] <=> Mn2+ [periplasm]
   Genes: WP_021800940.1

42. Molybdate transport via diffusion (extracellular to periplasm)
   Molybdate [extracellular space] <=> Molybdate [periplasm]
   Genes: WP_021800940.1

43. Sodium transport via diffusion (extracellular to periplasm)
   Sodium [extracellular space] <=> Sodium [periplasm]
   Genes: WP_021800940.1

44. Ammonia transport via diffusion (extracellular to periplasm)
   Ammonium [extracellular space] <=> Ammonium [periplasm]
   Genes: WP_021800940.1 (can also be spontaneous)

45. Nickel transport via diffusion (extracellular to periplasm)
   Nickel [extracellular space] <=> Nickel [periplasm]
   Genes: WP_021800940.1

46. Nitrite transport via diffusion (extracellular to periplasm)
   Nitrite [extracellular space] <=> Nitrite [periplasm]
   Genes: WP_021800940.1

47. Nitrate transport via diffusion (extracellular to periplasm)
   Nitrate [extracellular space] <=> Nitrate [periplasm]
   Genes: WP_021800940.1

48. Phosphate transport via diffusion (extracellular to periplasm)
   Phosphate [extracellular space] <=> Phosphate [periplasm]
   Genes: WP_021800940.1

49. Propionate transport via diffusion
   Propionate (n-C3:0) [extracellular space] <=> Propionate (n-C3:0) [periplasm]
   Genes: WP_021800940.1

50. Pyruvate transport via diffusion (extracellular to periplasm)
   Pyruvate [extracellular space] <=> Pyruvate [periplasm]
   Genes: WP_021800940.1

51. Quinate transport via diffusion (extracellular to periplasm)
   Quinate [extracellular space] <=> Quinate [periplasm]

52. Raffinose transport transport via diffusion extracellular to periplasm
   Raffinose [extracellular space] <=> Raffinose [periplasm]
   Genes: WP_021803230.1

53. Salicin transport transport via diffusion extracellular to periplasm
   Salicin [extracellular space] <=> Salicin [periplasm]
   Genes: WP_021803230.1

54. Sulfite transport via diffusion (extracellular to periplasm)
   Sulfite [extracellular space] <=> Sulfite [periplasm]
   Genes: WP_021800940.1

55. Sulfate transport via diffusion (extracellular to periplasm)
   Sulfate [extracellular space] <=> Sulfate [periplasm]
   Genes: WP_021800940.1

56. Sulfoaceate transport via diffusion (extracellular to periplasm)
   Sulfoacetate [extracellular space] <=> Sulfoacetate [periplasm]
   Genes: WP_021800940.1

57. Taurine transport via diffusion (extracellular to periplasm)
   Taurine [extracellular space] <=> Taurine [periplasm]
   Genes: WP_021800940.1

58. L-threonine transport via diffusion (extracellular to periplasm)
   L-Threonine [extracellular space] <=> L-Threonine [periplasm]

59. Trehalose transport via diffusion (extracellular to periplasm)
   Trehalose [extracellular space] <=> Trehalose [periplasm]

60. Thiosulfate transport via diffusion (extracellular to periplasm)
   Thiosulfate [extracellular space] <=> Thiosulfate [periplasm]
   Genes: WP_021800940.1

61. L-valine transport via diffusion (extracellular to periplasm)
   L-Valine [extracellular space] <=> L-Valine [periplasm]
   Genes: WP_021800940.1

62. L-xylulose transport via diffusion (extracellular to periplasm)
   L-Xylulose [extracellular space] <=> L-Xylulose [periplasm]

63. Zinc (Zn+2) transport via diffusion (extracellular to periplasm)
   Zinc [extracellular space] <=> Zinc [periplasm]
   Genes: WP_021800940.1

Genes: WP_021803230.1, WP_021800940.1